# Glutathione metabolism - Treponema pallidum subsp. pallidum Nichols
KEGG pathway tpa00480
Organism: Treponema pallidum subsp. pallidum Nichols (Prokaryotes > Bacteria > Spirochaetota > Treponema)
Projected from a reference pathway through KEGG orthologs, so not all of it need apply to this organism.
Class: Metabolism > Metabolism of other amino acids

[Reactions]
  NADP+ => NADPH. 6-Phospho-D-gluconate + NADP+ <=> D-Ribulose 5-phosphate + CO2 + NADPH + H+ (R01528, EC 1.1.1.44). Catalysed by 6-phosphogluconate dehydrogenase: TP_0331.
  NADP+ => NADPH. beta-D-Glucose 6-phosphate + NADP+ <=> D-Glucono-1,5-lactone 6-phosphate + NADPH + H+ (R02736, EC 1.1.1.363, 1.1.1.49). Catalysed by glucose-6-phosphate 1-dehydrogenase: TP_0478.
